Organism: Durio zibethinus
Source: MapMan bin assignment (PLAZA 5.0)

Small subunit (2):
Duzib052G0736, Duzib251G0473

Large subunit (1):
Duzib205G0267

MapMan bin: RNA biosynthesis > RNA polymerase I-dependent transcription > TFIf basal transcription factor heterodimer
Identifier: 15.2.5
Parent bin: RNA biosynthesis > RNA polymerase I-dependent transcription
Child terms with annotated genes: RNA biosynthesis > RNA polymerase I-dependent transcription > TFIf basal transcription factor heterodimer > small subunit (2); RNA biosynthesis > RNA polymerase I-dependent transcription > TFIf basal transcription factor heterodimer > large subunit (1)
